Organism: Lupinus albus
Source: MapMan bin assignment (PLAZA 5.0)

Reverse transcriptase protein component TERT (2):
Lalb_Chr13g0291141 Lalb_Chr13g0291151

Associated component POT (1):
Lalb_Chr05g0221631

Associated TERT:POT-interacting component ARM (1):
Lalb_Chr10g0095461

MapMan bin: Cell cycle organisation > DNA replication > telomere replication > telomerase ribonucleoprotein complex
Identifier: 13.2.5.1
Parent bin: Cell cycle organisation > DNA replication > telomere replication
Child terms with annotated genes: Cell cycle organisation > DNA replication > telomere replication > telomerase ribonucleoprotein complex > reverse transcriptase protein component TERT (2); Cell cycle organisation > DNA replication > telomere replication > telomerase ribonucleoprotein complex > associated component POT (1); Cell cycle organisation > DNA replication > telomere replication > telomerase ribonucleoprotein complex > associated TERT:POT-interacting component ARM (1)
